3-deoxy-D-manno-octulosonate biosynthesis in Limnohabitans planktonicus II-D5

Class: Carbohydrate biosynthesis. Proteins placed by automatic annotation (unreviewed entries).

Sub-pathway: 3-deoxy-D-manno-octulosonate from D-ribulose 5-phosphate
Step 2 of 3: 3-deoxy-8-phosphooctulonate synthase (EC 2.5.1.55). Genes: kdsA (H663_003725, A0A2T7UHE2)
  D-arabinose 5-phosphate + phosphoenolpyruvate + H2O = 3-deoxy-alpha-D-manno-2-octulosonate-8-phosphate + phosphate [RHEA:14053]
